Organism: Aegilops tauschii
Source: MapMan bin assignment (PLAZA 5.0)

Component Pex5 (2):
AET7Gv20593300 AET6Gv20274700

Component Pex7 (1):
AET3Gv20848900

MapMan bin: Protein translocation > peroxisome > importomer translocation system > cargo-receptor system
Identifier: 23.4.1.1
Parent bin: Protein translocation > peroxisome > importomer translocation system
Child terms with annotated genes: Protein translocation > peroxisome > importomer translocation system > cargo-receptor system > component Pex5 (2); Protein translocation > peroxisome > importomer translocation system > cargo-receptor system > component Pex7 (1)
